One subsystem of AGORA2 Brevibacterium casei S18, a genome-scale metabolic model of Brevibacterium casei S18, version 2.01: 12 reactions and 20 genes.

- 2-Hydroxybutyrate + NAD+ <-> 2-Oxobutanoate + H+ + NADH in the cytosol. 2-Hydroxybutyrate:NAD+ Oxidoreductase (EC 1.1.1.27), encoded by g.25726.CDS.2766. Rhea 36374; KEGG R01000; MetaNetX MNXR94796.
- Acetoacetate + ATP + CoA -> Acetoacetyl-CoA + AMP + Diphosphate in the cytosol. Acetoacetyl Coenzyme A:Acetate Coa-Transferase (EC 6.2.1.16), encoded by g.25726.CDS.515 or ((g.25726.CDS.172 or g.25726.CDS.2626 or g.25726.CDS.699 or g.25726.CDS.1267 or g.25726.CDS.1722 or g.25726.CDS.1291 or g.25726.CDS.515 or g.25726.CDS.271) and unknown gene). Rhea 16120; KEGG R01357; MetaNetX MNXR95136.
- ATP + CoA + Propionate -> ADP + phosphate + Propanoyl-CoA in the cytosol. Acetate Coenzyme A Ligase (ADP-Forming) (EC 6.2.1.13), encoded by g.25726.CDS.2516 and (g.25726.CDS.2516 or g.25726.CDS.3025). MetaNetX MNXR95221.
- H2O + Oxaloacetate + Propanoyl-CoA -> 2-methylcitrate(3-) + CoA + H+ in the cytosol. 2-Methylcitrate Synthase (EC 2.3.3.5), encoded by g.25726.CDS.2937 or (g.25726.CDS.1198 or g.25726.CDS.1560). Rhea 23783; KEGG R00931; MetaNetX MNXR101417.
- 2-methylcitrate(3-) -> (Z)-but-2-ene-1,2,3-tricarboxylate + H2O in the cytosol. 2-methylcitrate dehydratase (EC 4.2.1.79), encoded by g.25726.CDS.2694. MetaNetX MNXR33677.
- (Z)-but-2-ene-1,2,3-tricarboxylate + H2O <-> (2S,3R)-3-hydroxybutane-1,2,3-tricarboxylate in the cytosol. 2-Methylisocitrate Dehydratase (EC 4.2.1.99), encoded by g.25726.CDS.1624. MetaNetX MNXR3548.
- (2S,3R)-3-hydroxybutane-1,2,3-tricarboxylate <-> Pyruvate + Succinate in the cytosol. methylisocitrate lyase (EC 4.1.3.30), encoded by g.25726.CDS.2762. MetaNetX MNXR3442.
- Malonyl-CoA + Pyruvate <-> Acetyl-CoA + Oxaloacetate in the cytosol. Malonyl CoA pyruvate carboxytransferase, encoded by g.25726.CDS.1562. MetaNetX MNXR14578.
- (S)-methylmalonyl-CoA(5-) + Pyruvate <-> Oxaloacetate + Propanoyl-CoA in the cytosol. S 2 Methyl 3 oxopropanoyl CoA pyruvate carboxyltransferase, encoded by g.25726.CDS.1562. MetaNetX MNXR84576.
- ATP + CoA + Propionate -> AMP + Propanoyl-CoA + Diphosphate in the cytosol. Acetyl Coenzyme A Synthase (Propionate) (EC 6.2.1.17), encoded by g.25726.CDS.2516. MetaNetX MNXR95222.
- (R)-methylmalonyl-CoA(5-) <-> (S)-methylmalonyl-CoA(5-) in the cytosol. methylmalonyl-CoA epimerase (EC 5.1.99.1), encoded by g.25726.CDS.672. MetaNetX MNXR83385.
- CoA + 3-oxopropanoate + NADP+ <-> H+ + Malonyl-CoA + NADPH in the cytosol. 3-Oxopropanoate:NADP+ oxidoreductase (decarboxylating, CoA-acetylating), encoded by g.25726.CDS.3090. MetaNetX MNXR8994.

Genes: g.25726.CDS.2766, g.25726.CDS.515, g.25726.CDS.172, g.25726.CDS.2626, g.25726.CDS.699, g.25726.CDS.1267, g.25726.CDS.1722, g.25726.CDS.1291, g.25726.CDS.271, g.25726.CDS.2516, g.25726.CDS.3025, g.25726.CDS.1562, g.25726.CDS.2694, g.25726.CDS.2762, g.25726.CDS.2937, g.25726.CDS.1198, g.25726.CDS.1560, g.25726.CDS.1624, g.25726.CDS.672, g.25726.CDS.3090

Subsystem: Propanoate metabolism